Thiamine diphosphate biosynthesis in [Mycoplasma] phocae

Class: Cofactor biosynthesis. Proteins placed by automatic annotation (unreviewed entries).

Member: tRNA uracil 4-sulfurtransferase (EC 2.8.1.4). Genes: thiI (DA803_02445, A0A2Z5IQR4)
  [ThiI sulfur-carrier protein]-S-sulfanyl-L-cysteine + a uridine in tRNA + 2 reduced [2Fe-2S]-[ferredoxin] + ATP + H(+) = [ThiI sulfur-carrier protein]-L-cysteine + a 4-thiouridine in tRNA + 2 oxidized [2Fe-2S]-[ferredoxin] + AMP + diphosphate [RHEA:24176]
  [ThiS sulfur-carrier protein]-C-terminal Gly-Gly-AMP + S-sulfanyl-L-cysteinyl-[cysteine desulfurase] + AH2 = [ThiS sulfur-carrier protein]-C-terminal-Gly-aminoethanethioate + L-cysteinyl-[cysteine desulfurase] + A + AMP + 2 H(+) [RHEA:43340]
